GMP biosynthesis in Shewanella bicestrii

Class: Purine metabolism. Proteins placed by automatic annotation (unreviewed entries).

Sub-pathway: GMP from XMP (L-Gln route)
Step 1 of 1: GMP synthase (glutamine-hydrolyzing) (EC 6.3.5.2). Genes: guaA (CF168_14460, A0A220UQL7)
  XMP + L-glutamine + ATP + H2O = GMP + L-glutamate + AMP + diphosphate + 2 H(+) [RHEA:11680]
